A KEGG organism pathway
Organism: Planococcus koreensis (Prokaryotes > Bacteria > Bacilli > Planococcus)
The steps and any description are KEGG's general ones. This genome's genes are matched to them by orthology.
Only part of this genome's gene assignments is listed here.

Reactions:
D-Fructose 1,6-bisphosphate => D-Fructose 6-phosphate. D-Fructose 1,6-bisphosphate + H2O <=> D-Fructose 6-phosphate + Orthophosphate (R00762, EC 3.1.3.11). Catalysed by fructose-1,6-bisphosphatase II: glpX (ACM1PH_07170).

This pathway is Fructose and mannose metabolism - Planococcus koreensis.
KEGG pathway pkw00051
Class: Metabolism > Carbohydrate metabolism
